Organism: Rattus norvegicus

Ligands in cell-cell communication lists:
1. Cadm1 (Cell adhesion molecule 1): listed by ConnectomeDB2025; inferred from the human pair; PMID 15811952, 30131958

Receptor: Crtam